A KEGG organism pathway
Organism: Paenibacillus tianjinensis (Prokaryotes > Bacteria > Bacilli > Paenibacillus)
Genes are placed on KEGG's reference pathway by orthology. The organism may not use every step.

Reactions:
  L-Arginine <=> D-Arginine (R00567, EC 5.1.1.10). Catalysed by amino-acid racemase: JRJ22_21035.
  L-Alanine <=> D-Alanine (R00401, EC 5.1.1.1). Catalysed by alanine racemase: alr (JRJ22_04805).
  D-Alanine => D-Alanyl-D-alanine. ATP + 2 D-Alanine <=> ADP + Orthophosphate + D-Alanyl-D-alanine (R01150, EC 6.3.2.4). Catalysed by D-alanine-D-alanine ligase: JRJ22_02390, JRJ22_05370.
  L-Glutamine <=> D-Glutamine (R00579, EC 5.1.1.10). Catalysed by amino-acid racemase: JRJ22_21035.
  D-Glutamine => D-Glutamate. D-Glutamine + H2O <=> D-Glutamate + Ammonia (R01579, EC 3.5.1.2). Catalysed by phosphoribosylformylglycinamidine synthase subunit PurQ / glutaminase: purQ (JRJ22_02595).
  D-Glutamate => UDP-N-acetylmuramoyl-L-alanyl-D-glutamate. ATP + UDP-N-acetylmuramoyl-L-alanine + D-Glutamate <=> ADP + Orthophosphate + UDP-N-acetylmuramoyl-L-alanyl-D-glutamate (R02783, EC 6.3.2.9). Catalysed by UDP-N-acetylmuramoylalanine--D-glutamate ligase: JRJ22_21820.
  N-Acetyl-D-glutamate <=> N-Acetyl-L-glutamate (R13097, EC 5.1.1.25). Catalysed by L-Ala-D/L-Glu epimerase / N-acetyl-D-glutamate racemase: JRJ22_24765.
  L-Glutamate <=> D-Glutamate (R00260, EC 5.1.1.3). Catalysed by glutamate racemase: racE (JRJ22_09520), murI (JRJ22_14225).
  L-Serine <=> D-Serine (R00589, EC 5.1.1.10). Catalysed by amino-acid racemase: JRJ22_21035.
  L-Ornithine <=> D-Ornithine (R00672, EC 5.1.1.10). Catalysed by amino-acid racemase: JRJ22_21035.
  L-Cysteine <=> D-Cysteine (R00903, EC 5.1.1.10). Catalysed by amino-acid racemase: JRJ22_21035.
  LL-2,6-Diaminoheptanedioate <=> meso-2,6-Diaminoheptanedioate (R02735, EC 5.1.1.7). Catalysed by diaminopimelate epimerase: JRJ22_10990.
  meso-2,6-Diaminoheptanedioate => L-Lysine. meso-2,6-Diaminoheptanedioate <=> L-Lysine + CO2 (R00451, EC 4.1.1.20). Catalysed by diaminopimelate decarboxylase: lysA (JRJ22_18765).
  L-Lysine <=> D-Lysine (R00460, EC 5.1.1.10). Catalysed by amino-acid racemase: JRJ22_21035.

The pathway described above: D-Amino acid metabolism - Paenibacillus tianjinensis
KEGG pathway ptj00470
Class: Metabolism > Metabolism of other amino acids
